Organism: Calocera cornea HHB12733. Proteins placed by automatic annotation (unreviewed entries).

Sub-pathway: 5-aminolevulinate from glycine
Step 1 of 1: 5-aminolevulinate synthase (EC 2.3.1.37). Genes: CALCODRAFT_507922 (A0A165H296)
  succinyl-CoA + glycine + H(+) = 5-aminolevulinate + CO2 + CoA [RHEA:12921]

Sub-pathway: coproporphyrinogen-III from 5-aminolevulinate
Step 1 of 4: porphobilinogen synthase (EC 4.2.1.24). Genes: CALCODRAFT_482930 (A0A165G9E3)
  2 5-aminolevulinate = porphobilinogen + 2 H2O + H(+) [RHEA:24064]
Step 2 of 4: hydroxymethylbilane synthase (EC 2.5.1.61). Genes: CALCODRAFT_494900 (A0A165GSB8)
  4 porphobilinogen + H2O = hydroxymethylbilane + 4 NH4(+) [RHEA:13185]
Step 4 of 4: uroporphyrinogen decarboxylase (EC 4.1.1.37). Genes: CALCODRAFT_463261 (A0A165JSA9)
  uroporphyrinogen III + 4 H(+) = coproporphyrinogen III + 4 CO2 [RHEA:19865]

Sub-pathway: protoporphyrin-IX from protoporphyrinogen-IX
Step 1 of 1: protoporphyrinogen oxidase (EC 1.3.3.4). Genes: CALCODRAFT_499590 (A0A165EDX5)
  protoporphyrinogen IX + 3 O2 = protoporphyrin IX + 3 H2O2 [RHEA:25576]

Not placed at a step:
Other members. Genes: CALCODRAFT_456233 (A0A165EF48), CALCODRAFT_479381 (A0A165JRV5)

Pathway: protoporphyrin-IX biosynthesis (porphyrin-containing compound metabolism) in Calocera cornea HHB12733.
